Fatty acid beta-oxidation in Prolemur simus

Class: Lipid metabolism. Proteins placed by automatic annotation (unreviewed entries).

Member: carnitine O-palmitoyltransferase (EC 2.3.1.21). Genes: CPT1A (A0A8C8YFM7), CPT1B (A0A8C8YS88)
  (R)-carnitine + hexadecanoyl-CoA = O-hexadecanoyl-(R)-carnitine + CoA [RHEA:12661]
Member: carnitine O-palmitoyltransferase (EC 2.3.1.21); carnitine O-octanoyltransferase (EC 2.3.1.137). Genes: CPT2 (A0A8C8ZYE5)
  (R)-carnitine + hexadecanoyl-CoA = O-hexadecanoyl-(R)-carnitine + CoA [RHEA:12661]
  octanoyl-CoA + (R)-carnitine = O-octanoyl-(R)-carnitine + CoA [RHEA:17177]
  4,8-dimethylnonanoyl-CoA + (R)-carnitine = O-4,8-dimethylnonanoyl-(R)-carnitine + CoA [RHEA:44860]
  dodecanoyl-CoA + (R)-carnitine = O-dodecanoyl-R-carnitine + CoA [RHEA:40279]
  decanoyl-CoA + (R)-carnitine = O-decanoyl-(R)-carnitine + CoA [RHEA:44828]
  (R)-carnitine + octadecanoyl-CoA = O-octadecanoyl-(R)-carnitine + CoA [RHEA:44840]
  (5Z)-tetradecenoyl-CoA + (R)-carnitine = O-(5Z)-tetradecenoyl-(R)-carnitine + CoA [RHEA:44852]
  (R)-carnitine + (9Z)-octadecenoyl-CoA = O-(9Z)-octadecenoyl-(R)-carnitine + CoA [RHEA:44856]
  eicosanoyl-CoA + (R)-carnitine = O-eicosanoyl-(R)-carnitine + CoA [RHEA:44844]
  (9Z)-tetradecenoyl-CoA + (R)-carnitine = O-(9Z)-tetradecenoyl-(R)-carnitine + CoA [RHEA:44848]
  tetradecanoyl-CoA + (R)-carnitine = O-tetradecanoyl-(R)-carnitine + CoA [RHEA:44832]
Member: carnitine O-palmitoyltransferase (EC 2.3.1.21); carnitine O-octanoyltransferase (EC 2.3.1.137). Genes: CPT2 (A0A8C8ZZI5)
  (R)-carnitine + hexadecanoyl-CoA = O-hexadecanoyl-(R)-carnitine + CoA [RHEA:12661]
  octanoyl-CoA + (R)-carnitine = O-octanoyl-(R)-carnitine + CoA [RHEA:17177]
  4,8-dimethylnonanoyl-CoA + (R)-carnitine = O-4,8-dimethylnonanoyl-(R)-carnitine + CoA [RHEA:44860]
  (R)-carnitine + (9Z)-octadecenoyl-CoA = O-(9Z)-octadecenoyl-(R)-carnitine + CoA [RHEA:44856]
  tetradecanoyl-CoA + (R)-carnitine = O-tetradecanoyl-(R)-carnitine + CoA [RHEA:44832]
  (5Z)-tetradecenoyl-CoA + (R)-carnitine = O-(5Z)-tetradecenoyl-(R)-carnitine + CoA [RHEA:44852]
  eicosanoyl-CoA + (R)-carnitine = O-eicosanoyl-(R)-carnitine + CoA [RHEA:44844]
  decanoyl-CoA + (R)-carnitine = O-decanoyl-(R)-carnitine + CoA [RHEA:44828]
  (R)-carnitine + octadecanoyl-CoA = O-octadecanoyl-(R)-carnitine + CoA [RHEA:44840]
  dodecanoyl-CoA + (R)-carnitine = O-dodecanoyl-R-carnitine + CoA [RHEA:40279]
  (9Z)-tetradecenoyl-CoA + (R)-carnitine = O-(9Z)-tetradecenoyl-(R)-carnitine + CoA [RHEA:44848]
Member: enoyl-CoA hydratase (EC 4.2.1.17); long-chain-3-hydroxyacyl-CoA dehydrogenase (EC 1.1.1.211). Genes: HADHA (A0A8C8YTC6)
  a (3S)-3-hydroxyacyl-CoA = a (2E)-enoyl-CoA + H2O [RHEA:16105]
  a 4-saturated-(3S)-3-hydroxyacyl-CoA = a (3E)-enoyl-CoA + H2O [RHEA:20724]
  (3S)-hydroxyhexadecanoyl-CoA + NAD(+) = 3-oxohexadecanoyl-CoA + NADH + H(+) [RHEA:31159]
  (3S)-hydroxydecanoyl-CoA + NAD(+) = 3-oxodecanoyl-CoA + NADH + H(+) [RHEA:31187]
  (3S)-hydroxyhexadecanoyl-CoA = (2E)-hexadecenoyl-CoA + H2O [RHEA:31163]
  (3S)-hydroxyoctanoyl-CoA + NAD(+) = 3-oxooctanoyl-CoA + NADH + H(+) [RHEA:31195]
  (3S)-3-hydroxydodecanoyl-CoA = (2E)-dodecenoyl-CoA + H2O [RHEA:31075]
  (3S)-hydroxytetradecanoyl-CoA + NAD(+) = 3-oxotetradecanoyl-CoA + NADH + H(+) [RHEA:31167]
  (3S)-hydroxyoctanoyl-CoA = (2E)-octenoyl-CoA + H2O [RHEA:31199]
  (3S)-3-hydroxydodecanoyl-CoA + NAD(+) = 3-oxododecanoyl-CoA + NADH + H(+) [RHEA:31179]
  1'-[1,2-di-(9Z,12Z-octadecadienoyl)-sn-glycero-3-phospho]-3'-[1-(9Z,12Z-octadecadienoyl)-sn-glycero-3-phospho]-glycerol + hexadecanoyl-CoA = 1'-[1,2-di-(9Z,12Z-octadecadienoyl)-sn-glycero-3-phospho]-3'-[1-(9Z,12Z-octadecadienoyl)-2-hexadecanoyl-sn-glycero-3-phospho]-glycerol + CoA [RHEA:43680]
  1'-[1,2-di-(9Z,12Z-octadecadienoyl)-sn-glycero-3-phospho]-3'-[1-(9Z,12Z-octadecadienoyl)-sn-glycero-3-phospho]-glycerol + (9Z,12Z)-octadecadienoyl-CoA = 1',3'-bis-[1,2-di-(9Z,12Z-octadecadienoyl)-sn-glycero-3-phospho]-glycerol + CoA [RHEA:43672]
  1'-[1,2-di-(9Z,12Z-octadecadienoyl)-sn-glycero-3-phospho]-3'-[1-(9Z,12Z-octadecadienoyl)-sn-glycero-3-phospho]-glycerol + (9Z)-octadecenoyl-CoA = 1'-[1,2-di-(9Z,12Z-octadecadienoyl)-sn-glycero-3-phospho]-3'-[1-(9Z,12Z-octadecadienoyl)-2-(9Z-octadecenoyl)-sn-glycero-3-phospho]-glycerol + CoA [RHEA:43676]
  a long-chain (3S)-3-hydroxy fatty acyl-CoA + NAD(+) = a long-chain 3-oxo-fatty acyl-CoA + NADH + H(+) [RHEA:52656]
Member: enoyl-CoA hydratase (EC 4.2.1.17); 3-hydroxyacyl-CoA dehydrogenase (EC 1.1.1.35); Delta(3)-Delta(2)-enoyl-CoA isomerase (EC 5.3.3.8). Genes: EHHADH (A0A8C9DRA3)
  a (3S)-3-hydroxyacyl-CoA = a (2E)-enoyl-CoA + H2O [RHEA:16105]
  a (3S)-3-hydroxyacyl-CoA + NAD(+) = a 3-oxoacyl-CoA + NADH + H(+) [RHEA:22432]
  a 4-saturated-(3S)-3-hydroxyacyl-CoA = a (3E)-enoyl-CoA + H2O [RHEA:20724]
  a (3E)-enoyl-CoA = a 4-saturated (2E)-enoyl-CoA [RHEA:45228]
  a (3Z)-enoyl-CoA = a 4-saturated (2E)-enoyl-CoA [RHEA:45900]
  (3S)-hydroxyhexadecanoyl-CoA + NAD(+) = 3-oxohexadecanoyl-CoA + NADH + H(+) [RHEA:31159]
  (3S)-hydroxyhexanoyl-CoA = (2E)-hexenoyl-CoA + H2O [RHEA:30547]
  (3S)-hydroxydecanoyl-CoA = (2E)-decenoyl-CoA + H2O [RHEA:31191]
  (3S)-hydroxydecanoyl-CoA + NAD(+) = 3-oxodecanoyl-CoA + NADH + H(+) [RHEA:31187]
  (3E)-decenoyl-CoA = (2E)-decenoyl-CoA [RHEA:45752]
  (3E)-hexenoyl-CoA = (2E)-hexenoyl-CoA [RHEA:45736]
  (3S)-hydroxyhexadecanoyl-CoA = (2E)-hexadecenoyl-CoA + H2O [RHEA:31163]
  (3Z)-hexenoyl-CoA = (2E)-hexenoyl-CoA [RHEA:45748]
  (3E,5Z)-tetradecadienoyl-CoA = (2E,5Z)-tetradecadienoyl-CoA [RHEA:47464]
  (3E,5Z)-octadienoyl-CoA = (2E,5Z)-octadienoyl-CoA [RHEA:49932]
  (2S,3S)-3-hydroxy-2-methylbutanoyl-CoA = (2E)-2-methylbut-2-enoyl-CoA + H2O [RHEA:31119]
  (3S)-hydroxyhexadecanedioyl-CoA + NAD(+) = 3-oxohexadecanedioyl-CoA + NADH + H(+) [RHEA:40267]
  (2E)-hexadecenedioyl-CoA + H2O = (3S)-hydroxyhexadecanedioyl-CoA [RHEA:40259]
Member: enoyl-CoA hydratase (EC 4.2.1.17); 3-hydroxyacyl-CoA dehydrogenase (EC 1.1.1.35); Delta(3)-Delta(2)-enoyl-CoA isomerase (EC 5.3.3.8). Genes: EHHADH (A0A8C9DQU2)
  a (3S)-3-hydroxyacyl-CoA = a (2E)-enoyl-CoA + H2O [RHEA:16105]
  a (3S)-3-hydroxyacyl-CoA + NAD(+) = a 3-oxoacyl-CoA + NADH + H(+) [RHEA:22432]
  a 4-saturated-(3S)-3-hydroxyacyl-CoA = a (3E)-enoyl-CoA + H2O [RHEA:20724]
  a (3E)-enoyl-CoA = a 4-saturated (2E)-enoyl-CoA [RHEA:45228]
  a (3Z)-enoyl-CoA = a 4-saturated (2E)-enoyl-CoA [RHEA:45900]
  (3S)-hydroxyhexadecanoyl-CoA + NAD(+) = 3-oxohexadecanoyl-CoA + NADH + H(+) [RHEA:31159]
  (3S)-hydroxyhexanoyl-CoA = (2E)-hexenoyl-CoA + H2O [RHEA:30547]
  (3S)-hydroxydecanoyl-CoA = (2E)-decenoyl-CoA + H2O [RHEA:31191]
  (3S)-hydroxydecanoyl-CoA + NAD(+) = 3-oxodecanoyl-CoA + NADH + H(+) [RHEA:31187]
  (3E)-decenoyl-CoA = (2E)-decenoyl-CoA [RHEA:45752]
  (3E)-hexenoyl-CoA = (2E)-hexenoyl-CoA [RHEA:45736]
  (3S)-hydroxyhexadecanoyl-CoA = (2E)-hexadecenoyl-CoA + H2O [RHEA:31163]
  (3E,5Z)-tetradecadienoyl-CoA = (2E,5Z)-tetradecadienoyl-CoA [RHEA:47464]
  (3Z)-hexenoyl-CoA = (2E)-hexenoyl-CoA [RHEA:45748]
  (3E,5Z)-octadienoyl-CoA = (2E,5Z)-octadienoyl-CoA [RHEA:49932]
  (2E)-hexadecenedioyl-CoA + H2O = (3S)-hydroxyhexadecanedioyl-CoA [RHEA:40259]
  (2S,3S)-3-hydroxy-2-methylbutanoyl-CoA = (2E)-2-methylbut-2-enoyl-CoA + H2O [RHEA:31119]
  (3S)-hydroxyhexadecanedioyl-CoA + NAD(+) = 3-oxohexadecanedioyl-CoA + NADH + H(+) [RHEA:40267]
Member: carnitine O-octanoyltransferase (EC 2.3.1.137). Genes: CROT (A0A8C8ZNX8)
  octanoyl-CoA + (R)-carnitine = O-octanoyl-(R)-carnitine + CoA [RHEA:17177]
  4,8-dimethylnonanoyl-CoA + (R)-carnitine = O-4,8-dimethylnonanoyl-(R)-carnitine + CoA [RHEA:44860]
Member: palmitoyl-protein hydrolase (EC 3.1.2.22). Genes: CPT1C (A0A8C9AHE5)
  S-hexadecanoyl-L-cysteinyl-[protein] + H2O = L-cysteinyl-[protein] + hexadecanoate + H(+) [RHEA:19233]
Member: enoyl-CoA hydratase 2 (EC 4.2.1.119); (3R)-hydroxyacyl-CoA dehydrogenase (EC 1.1.1.n12); 3alpha,7alpha,12alpha-trihydroxy-5beta-cholest-24-enoyl-CoA hydratase (EC 4.2.1.107). Genes: HSD17B4 (A0A8C8YSE0)
  a (3R)-3-hydroxyacyl-CoA = a (2E)-enoyl-CoA + H2O [RHEA:26526]
  a (3R)-3-hydroxyacyl-CoA + NAD(+) = a 3-oxoacyl-CoA + NADH + H(+) [RHEA:32711]
  (3R)-hydroxyoctanoyl-CoA + NAD(+) = 3-oxooctanoyl-CoA + NADH + H(+) [RHEA:40191]
  (3R)-hydroxyhexadecanedioyl-CoA + NAD(+) = 3-oxohexadecanedioyl-CoA + NADH + H(+) [RHEA:40263]
  (24R,25R)-3alpha,7alpha,12alpha,24-tetrahydroxy-5beta-cholestan-26-oyl-CoA = (24E)-3alpha,7alpha,12alpha-trihydroxy-5beta-cholest-24-en-26-oyl-CoA + H2O [RHEA:18933]
  (24R,25R)-3alpha,7alpha,12alpha,24-tetrahydroxy-5beta-cholestan-26-oyl-CoA + NAD(+) = 3alpha,7alpha,12alpha-trihydroxy-24-oxo-5beta-cholestan-26-oyl-CoA + NADH + H(+) [RHEA:47088]
  (3R)-3-hydroxydecanoyl-CoA = (2E)-decenoyl-CoA + H2O [RHEA:45992]
  (2E)-octenoyl-CoA + H2O = (3R)-hydroxyoctanoyl-CoA [RHEA:40187]
  (3R)-3-hydroxydecanoyl-CoA + NAD(+) = 3-oxodecanoyl-CoA + NADH + H(+) [RHEA:45832]
  (3R)-hydroxyhexadecanoyl-CoA + NAD(+) = 3-oxohexadecanoyl-CoA + NADH + H(+) [RHEA:40243]
  (2E)-hexadecenedioyl-CoA + H2O = (3R)-hydroxyhexadecanedioyl-CoA [RHEA:40255]
  (3R)-hydroxyhexadecanoyl-CoA = (2E)-hexadecenoyl-CoA + H2O [RHEA:39159]
Member: enoyl-CoA hydratase 2 (EC 4.2.1.119); (3R)-hydroxyacyl-CoA dehydrogenase (EC 1.1.1.n12); 3alpha,7alpha,12alpha-trihydroxy-5beta-cholest-24-enoyl-CoA hydratase (EC 4.2.1.107). Genes: HSD17B4 (A0A8C8YM98)
  a (3R)-3-hydroxyacyl-CoA = a (2E)-enoyl-CoA + H2O [RHEA:26526]
  a (3R)-3-hydroxyacyl-CoA + NAD(+) = a 3-oxoacyl-CoA + NADH + H(+) [RHEA:32711]
  (2E)-hexadecenedioyl-CoA + H2O = (3R)-hydroxyhexadecanedioyl-CoA [RHEA:40255]
  (3R)-3-hydroxydecanoyl-CoA = (2E)-decenoyl-CoA + H2O [RHEA:45992]
  (2E)-octenoyl-CoA + H2O = (3R)-hydroxyoctanoyl-CoA [RHEA:40187]
  (24R,25R)-3alpha,7alpha,12alpha,24-tetrahydroxy-5beta-cholestan-26-oyl-CoA + NAD(+) = 3alpha,7alpha,12alpha-trihydroxy-24-oxo-5beta-cholestan-26-oyl-CoA + NADH + H(+) [RHEA:47088]
  (3R)-hydroxyoctanoyl-CoA + NAD(+) = 3-oxooctanoyl-CoA + NADH + H(+) [RHEA:40191]
  (3R)-hydroxyhexadecanedioyl-CoA + NAD(+) = 3-oxohexadecanedioyl-CoA + NADH + H(+) [RHEA:40263]
  (3R)-hydroxyhexadecanoyl-CoA + NAD(+) = 3-oxohexadecanoyl-CoA + NADH + H(+) [RHEA:40243]
  (3R)-hydroxyhexadecanoyl-CoA = (2E)-hexadecenoyl-CoA + H2O [RHEA:39159]
  (24R,25R)-3alpha,7alpha,12alpha,24-tetrahydroxy-5beta-cholestan-26-oyl-CoA = (24E)-3alpha,7alpha,12alpha-trihydroxy-5beta-cholest-24-en-26-oyl-CoA + H2O [RHEA:18933]
  (3R)-3-hydroxydecanoyl-CoA + NAD(+) = 3-oxodecanoyl-CoA + NADH + H(+) [RHEA:45832]
Member: enoyl-CoA hydratase 2 (EC 4.2.1.119); (3R)-hydroxyacyl-CoA dehydrogenase (EC 1.1.1.n12); 3alpha,7alpha,12alpha-trihydroxy-5beta-cholest-24-enoyl-CoA hydratase (EC 4.2.1.107). Genes: HSD17B4 (A0A8C9DF45)
  a (3R)-3-hydroxyacyl-CoA = a (2E)-enoyl-CoA + H2O [RHEA:26526]
  a (3R)-3-hydroxyacyl-CoA + NAD(+) = a 3-oxoacyl-CoA + NADH + H(+) [RHEA:32711]
  (3R)-hydroxyhexadecanedioyl-CoA + NAD(+) = 3-oxohexadecanedioyl-CoA + NADH + H(+) [RHEA:40263]
  (3R)-hydroxyhexadecanoyl-CoA = (2E)-hexadecenoyl-CoA + H2O [RHEA:39159]
  (24R,25R)-3alpha,7alpha,12alpha,24-tetrahydroxy-5beta-cholestan-26-oyl-CoA = (24E)-3alpha,7alpha,12alpha-trihydroxy-5beta-cholest-24-en-26-oyl-CoA + H2O [RHEA:18933]
  (3R)-hydroxyoctanoyl-CoA + NAD(+) = 3-oxooctanoyl-CoA + NADH + H(+) [RHEA:40191]
  (3R)-3-hydroxydecanoyl-CoA + NAD(+) = 3-oxodecanoyl-CoA + NADH + H(+) [RHEA:45832]
  (2E)-octenoyl-CoA + H2O = (3R)-hydroxyoctanoyl-CoA [RHEA:40187]
  (3R)-hydroxyhexadecanoyl-CoA + NAD(+) = 3-oxohexadecanoyl-CoA + NADH + H(+) [RHEA:40243]
  (24R,25R)-3alpha,7alpha,12alpha,24-tetrahydroxy-5beta-cholestan-26-oyl-CoA + NAD(+) = 3alpha,7alpha,12alpha-trihydroxy-24-oxo-5beta-cholestan-26-oyl-CoA + NADH + H(+) [RHEA:47088]
  (3R)-3-hydroxydecanoyl-CoA = (2E)-decenoyl-CoA + H2O [RHEA:45992]
  (2E)-hexadecenedioyl-CoA + H2O = (3R)-hydroxyhexadecanedioyl-CoA [RHEA:40255]
Member: enoyl-CoA hydratase 2 (EC 4.2.1.119); (3R)-hydroxyacyl-CoA dehydrogenase (EC 1.1.1.n12); 3alpha,7alpha,12alpha-trihydroxy-5beta-cholest-24-enoyl-CoA hydratase (EC 4.2.1.107). Genes: HSD17B4 (A0A8C8YJ19)
  a (3R)-3-hydroxyacyl-CoA = a (2E)-enoyl-CoA + H2O [RHEA:26526]
  a (3R)-3-hydroxyacyl-CoA + NAD(+) = a 3-oxoacyl-CoA + NADH + H(+) [RHEA:32711]
  (3R)-3-hydroxydecanoyl-CoA = (2E)-decenoyl-CoA + H2O [RHEA:45992]
  (3R)-hydroxyhexadecanoyl-CoA = (2E)-hexadecenoyl-CoA + H2O [RHEA:39159]
  (24R,25R)-3alpha,7alpha,12alpha,24-tetrahydroxy-5beta-cholestan-26-oyl-CoA + NAD(+) = 3alpha,7alpha,12alpha-trihydroxy-24-oxo-5beta-cholestan-26-oyl-CoA + NADH + H(+) [RHEA:47088]
  (3R)-hydroxyoctanoyl-CoA + NAD(+) = 3-oxooctanoyl-CoA + NADH + H(+) [RHEA:40191]
  (3R)-hydroxyhexadecanoyl-CoA + NAD(+) = 3-oxohexadecanoyl-CoA + NADH + H(+) [RHEA:40243]
  (3R)-3-hydroxydecanoyl-CoA + NAD(+) = 3-oxodecanoyl-CoA + NADH + H(+) [RHEA:45832]
  (3R)-hydroxyhexadecanedioyl-CoA + NAD(+) = 3-oxohexadecanedioyl-CoA + NADH + H(+) [RHEA:40263]
  (2E)-octenoyl-CoA + H2O = (3R)-hydroxyoctanoyl-CoA [RHEA:40187]
  (24R,25R)-3alpha,7alpha,12alpha,24-tetrahydroxy-5beta-cholestan-26-oyl-CoA = (24E)-3alpha,7alpha,12alpha-trihydroxy-5beta-cholest-24-en-26-oyl-CoA + H2O [RHEA:18933]
  (2E)-hexadecenedioyl-CoA + H2O = (3R)-hydroxyhexadecanedioyl-CoA [RHEA:40255]
Member: enoyl-CoA hydratase 2 (EC 4.2.1.119); (3R)-hydroxyacyl-CoA dehydrogenase (EC 1.1.1.n12); 3alpha,7alpha,12alpha-trihydroxy-5beta-cholest-24-enoyl-CoA hydratase (EC 4.2.1.107). Genes: HSD17B4 (A0A8C8YJ07)
  a (3R)-3-hydroxyacyl-CoA = a (2E)-enoyl-CoA + H2O [RHEA:26526]
  a (3R)-3-hydroxyacyl-CoA + NAD(+) = a 3-oxoacyl-CoA + NADH + H(+) [RHEA:32711]
  (24R,25R)-3alpha,7alpha,12alpha,24-tetrahydroxy-5beta-cholestan-26-oyl-CoA + NAD(+) = 3alpha,7alpha,12alpha-trihydroxy-24-oxo-5beta-cholestan-26-oyl-CoA + NADH + H(+) [RHEA:47088]
  (2E)-hexadecenedioyl-CoA + H2O = (3R)-hydroxyhexadecanedioyl-CoA [RHEA:40255]
  (3R)-hydroxyhexadecanoyl-CoA + NAD(+) = 3-oxohexadecanoyl-CoA + NADH + H(+) [RHEA:40243]
  (3R)-hydroxyhexadecanedioyl-CoA + NAD(+) = 3-oxohexadecanedioyl-CoA + NADH + H(+) [RHEA:40263]
  (3R)-hydroxyhexadecanoyl-CoA = (2E)-hexadecenoyl-CoA + H2O [RHEA:39159]
  (2E)-octenoyl-CoA + H2O = (3R)-hydroxyoctanoyl-CoA [RHEA:40187]
  (3R)-3-hydroxydecanoyl-CoA + NAD(+) = 3-oxodecanoyl-CoA + NADH + H(+) [RHEA:45832]
  (3R)-3-hydroxydecanoyl-CoA = (2E)-decenoyl-CoA + H2O [RHEA:45992]
  (3R)-hydroxyoctanoyl-CoA + NAD(+) = 3-oxooctanoyl-CoA + NADH + H(+) [RHEA:40191]
  (24R,25R)-3alpha,7alpha,12alpha,24-tetrahydroxy-5beta-cholestan-26-oyl-CoA = (24E)-3alpha,7alpha,12alpha-trihydroxy-5beta-cholest-24-en-26-oyl-CoA + H2O [RHEA:18933]
Member. Genes: HADHA (A0A8C8Z056)
  (3S)-hydroxyhexadecanoyl-CoA + NAD(+) = 3-oxohexadecanoyl-CoA + NADH + H(+) [RHEA:31159]
  (3S)-hydroxydecanoyl-CoA + NAD(+) = 3-oxodecanoyl-CoA + NADH + H(+) [RHEA:31187]
  (3S)-hydroxyhexadecanoyl-CoA = (2E)-hexadecenoyl-CoA + H2O [RHEA:31163]
Member. Genes: ECH1 (A0A8C9AS16)
  (3E,5Z,8Z,11Z,14Z)-eicosapentaenoyl-CoA = (2E,4E,8Z,11Z,14Z)-eicosapentaenoyl-CoA [RHEA:45224]
  (3E,5Z)-octadienoyl-CoA = (2E,4E)-octadienoyl-CoA [RHEA:45244]
